Cytoskeleton organisation > cytoskeleton-plasma membrane-cell wall interface > integrin-like protein (AT14a)
Beta vulgaris, MapMan bin assignment (PLAZA 5.0)

Identifier: 20.6.1
Parent bin: Cytoskeleton organisation > cytoskeleton-plasma membrane-cell wall interface

Genes assigned to this bin (3):
- EL10Ac6g14895
- EL10Ac6g14896
- EL10Ac9g21760
